AGORA2 Pantoea sp YR343: Glycine, serine, alanine, and threonine metabolism
Organism: Pantoea sp YR343
21 reactions and 30 genes.
Reactions are grouped by the subsystem they have in other AGORA2 strains.

- L-aspartate + ATP → 4-Phospho-L-aspartate + ADP in the cytoplasm. aspartate kinase, irreversible, encoded by PMI39_RS21130 or PMI39_RS21670 or PMI39_RS18465.
- L-Aspartate 4-semialdehyde + NADP+ + phosphate ⇌ 4-Phospho-L-aspartate + H+ + NADPH in the cytoplasm. aspartate-semialdehyde dehydrogenase (EC 1.2.1.11), encoded by PMI39_RS21690.
- Choline + NAD+ → betaine aldehyde + H+ + NADH in the cytoplasm. choline dehydrogenase (EC 1.1.1.-, 1.1.1.1), encoded by PMI39_RS13940 or PMI39_RS01515.
- betaine aldehyde + H2O + NAD+ → glycine betaine + 2 H+ + NADH in the cytoplasm. betaine-aldehyde dehydrogenase (EC 1.2.1.8), encoded by PMI39_RS01510 or PMI39_RS13935.
- betaine aldehyde + H2O + NADP+ → glycine betaine + 2 H+ + NADPH in the cytoplasm. betaine-aldehyde dehydrogenase (EC 1.2.1.8), encoded by PMI39_RS01510 or PMI39_RS13935.
- L-homoserine + NAD+ ⇌ L-Aspartate 4-semialdehyde + H+ + NADH in the cytoplasm. homoserine dehydrogenase (NADH) (EC 1.1.1.3), encoded by PMI39_RS18465 or PMI39_RS21130.
- L-homoserine + NADP+ ⇌ L-Aspartate 4-semialdehyde + H+ + NADPH in the cytoplasm. homoserine dehydrogenase (NADPH) (EC 1.1.1.3), encoded by PMI39_RS21130 or PMI39_RS18465.
- ATP + L-homoserine → ADP + H+ + O-phosphonato-L-homoserine(2-) in the cytoplasm. homoserine kinase (EC 2.7.1.39), encoded by PMI39_RS18460.
- H2O + O-phosphonato-L-homoserine(2-) → phosphate + L-threonine in the cytoplasm. Threonine Synthase (EC 4.2.3.1), encoded by PMI39_RS18455.
- L-threonine → Acetaldehyde + Glycine in the cytoplasm. Threonine aldolase, encoded by PMI39_RS02650.
- Glycine + H+ + Lipoylprotein → S-Aminomethyldihydrolipoylprotein + CO2 in the cytoplasm. glycine-cleavage complex (EC 1.4.4.2), encoded by PMI39_RS17110.
- S-Aminomethyldihydrolipoylprotein + 5,6,7,8-Tetrahydrofolate → Dihydrolipolprotein + 5,10-Methylenetetrahydrofolate + Ammonium in the cytoplasm. glycine cleavage complex (EC 2.1.2.10), encoded by PMI39_RS17120 and PMI39_RS17115.
- Dihydrolipolprotein + NAD+ → H+ + Lipoylprotein + NADH in the cytoplasm. glycine-cleavage complex (EC 1.8.1.4), encoded by (PMI39_RS17115 and PMI39_RS17110) or (unknown gene and PMI39_RS17115 and unknown gene).
- Acetyl-CoA + Glycine → L-2-amino-3-oxobutanoic acid + CoA in the cytoplasm. glycine C-acetyltransferase irreversible, encoded by PMI39_RS21310.
- NAD+ + L-threonine → L-2-amino-3-oxobutanoic acid + H+ + NADH in the cytoplasm. L-threonine dehydrogenase (EC 1.1.1.103), encoded by PMI39_RS21305.
- L-threonine → 2-Oxobutanoate + Ammonium in the cytoplasm. L-Threonine Deaminase (EC 4.3.1.19), encoded by PMI39_RS13310.
- 3-Phospho-D-glycerate + NAD+ ⇌ 3-phosphonatooxypyruvate(3-) + H+ + NADH in the cytoplasm. 3-Phospho-D-glycerateNAD+ 2-oxidoreductase (EC 1.1.1.95), encoded by PMI39_RS17160 or PMI39_RS16460 or PMI39_RS20930 or PMI39_RS13805 or PMI39_RS18020 or PMI39_RS09900 or PMI39_RS16825.
- 3-phosphonatooxypyruvate(3-) + L-glutamate → 2-Oxoglutarate + O-Phospho-L-serine in the cytoplasm. Phosphoserine Transaminase (EC 2.6.1.52), encoded by PMI39_RS02540.
- H2O + O-Phospho-L-serine → phosphate + L-serine in the cytoplasm. Phosphoserine Phosphatase (L-Serine) (EC 3.1.3.3), encoded by PMI39_RS01240 or PMI39_RS05880 or PMI39_RS02770.
- L-serine + 5,6,7,8-Tetrahydrofolate → Glycine + H2O + 5,10-Methylenetetrahydrofolate in the cytoplasm. glycine hydroxymethyltransferase, encoded by PMI39_RS00545.
- Pyruvate + L-serine ⇌ L-alanine + 3-hydroxypyruvate in the cytoplasm. serine-pyruvate aminotransferase (EC 2.6.1.51), encoded by PMI39_RS09820 and PMI39_RS09820.